Glutamate metabolism in Phaeobacter gallaeciensis DSM 26640
Subsystem of EMBL GEMs Phaeobacter gallaeciensis DSM 26640, a genome-scale metabolic model of Phaeobacter gallaeciensis DSM 26640. It holds 4 reactions and 7 genes.
The model file names no subsystems; reactions are grouped by the subsystem or pathway that their identifiers have in BiGG, VMH, KEGG or MetaCyc, so a group may be only a fragment of its pathway.

reaction | equation | compartment | EC | gene rule | PMID
GLNS: Glutamine synthetase | ATP + L-Glutamate + Ammonium → ADP + L-Glutamine + H+ + Phosphate | cytosol | 6.3.1.2 | glnA [WP_024096968_1] or GAL_RS11385 [WP_024097732_1] or GAL_RS14430 [WP_024098304_1] | -
GLUN: Glutaminase | L-Glutamine + H2O → L-Glutamate + Ammonium | cytosol | 6.3.5.5 | GAL_RS12395 [WP_024097921_1] | -
GLUDxi: Glutamate dehydrogenase  NAD | L-Glutamate + H2O + NAD+ → 2-Oxoglutarate + H+ + NADH + Ammonium | cytosol | 1.4.1.4 | GAL_RS12790 [WP_024097991_1] | -
GLUSy: Glutamate synthase (NADPH) | 2-Oxoglutarate + L-Glutamine + H+ + NADPH → 2 L-Glutamate + NADP+ | cytosol | 1.4.1.13 | GAL_RS17990 [WP_024098973_1] and gltB [WP_024098974_1] | -